EMBL GEMs Mycoplasma fermentans M64: Reactions with no subsystem
Organism: Mycoplasma fermentans M64
6 reactions and 1 gene.

reaction | equation | compartment | EC | gene rule | PMID
CYSLY3: Cysteine lyase (nadph) | L-Cysteine + H+ + NADPH → L-Alanine + Hydrogen sulfide + NADP+ | cytosol | - | - | -
Growth: Biomass reaction | 0.000215957 10-Formyltetrahydrofolate + 0.497466 L-Alanine + 0.000215957 S-Adenosyl-L-methionine + 0.286451 L-Arginine + 0.233442 L-Asparagine + 0.233442 L-Aspartate + 52.4155 ATP + 0.00504062 Calcium + 0.00504062 Chloride + 0.000557809 CoA + 9.68419e-05 Co2+ + 0.129292 CTP + 0.000686609 Cu2+ + 0.0886878 L-Cysteine + 0.0253397 DATP + 0.0261638 DCTP + 0.0261638 DGTP + 0.0253397 DTTP + 0.000215957 FAD + 0.00650293 Fe2+ + 0.00756142 Fe3+ + 0.254849 L-Glutamine + 0.254849 L-Glutamate + 0.59329 Glycine + 0.208303 GTP + 47.0666 H2O + 0.0917461 L-Histidine + 0.281354 L-Isoleucine + 0.189029 Potassium + 0.436303 L-Leucine + 0.332324 L-Lysine + 0.148832 L-Methionine + 0.00840103 Magnesium + 0.000215957 5,10-Methylenetetrahydrofolate + 0.000669178 Mn2+ + 9.68419e-05 Menaquinol 8 + 0.00177318 NAD+ + 0.000432883 NADP+ + 0.179414 L-Phenylalanine + 0.214074 L-Proline + 0.000215957 Pyridoxal 5'-phosphate + 0.000215957 Riboflavin + 0.208977 L-Serine + 0.004201 Sulfate + 0.000215957 5,6,7,8-Tetrahydrofolate + 0.000215957 Thiamine diphosphate + 0.245675 L-Threonine + 0.0550478 L-Tryptophan + 0.133541 L-Tyrosine + 0.0968419 Undecaprenyl-diphospho-N-acetylmuramoyl-(N-acetylglucosamine)-L-ala-D-glu-meso-2,6-diaminopimeloyl-D-ala-D-ala + 0.139553 UTP + 0.409798 L-Valine + 0.000330231 Zinc → 52.2462 ADP + 52.2462 H+ + 52.242 Phosphate + 0.749462 Diphosphate | cytosol | - | - | -
PGM_1: Phosphoglycerate mutase | 3-Phospho-D-glycerate ⇌ D-Glycerate 2-phosphate | cytosol | 5.4.2.12 | WP_013354495.1 | -
POR_2: Pyruvate synthase | CoA + Pyruvate + Ferredoxin (oxidized form 4:2) ⇌ Acetyl-CoA + CO2 + H+ + Ferredoxin (reduced form 4:2) | cytosol | - | - | -
HMGCOASi: Hydroxymethylglutaryl CoA synthase (ir) | Acetoacetyl-CoA + Acetyl-CoA + H2O → CoA + H+ + Hydroxymethylglutaryl CoA | cytosol | 2.3.3.10 | - | -
HMGCOARi: Hydroxymethylglutaryl CoA reductase (ir) | 2 H+ + 2 NADPH + Hydroxymethylglutaryl CoA → CoA + 2 NADP+ + R Mevalonate | cytosol | 1.1.1.34 | - | -